Organism: Gorilla gorilla gorilla. Proteins placed by automatic annotation (unreviewed entries).

Member: cytochrome-c oxidase (EC 7.1.1.9). Genes: COX1 (G3SHV8), COI (Q9T9Y8)
  4 Fe(II)-[cytochrome c] + O2 + 8 H(+)(in) = 4 Fe(III)-[cytochrome c] + 2 H2O + 4 H(+)(out) [RHEA:11436]
Other members. Genes: COX6A2 (G3QTH0), COX4I2 (G3R102), COX4I1 (G3R3H9), LOC101144243 (G3RD37), COX6A1 (G3RDZ5), LOC101133285 (G3RR03), COX7B2 (G3RUE5), COX8C (G3RVL3), COX5A (G3S175), COX7B (G3SIR4), ENSGGOG00000039420.1 (A0A2I2Y2F3), ENSGGOG00000003194.3 (A0A2I2Y3T0), LOC101137162 (A0A2I2Y5A0), ENSGGOG00000022813.2 (A0A2I2YFB7), ENSGGOG00000039586.1 (A0A2I2YQX5), ENSGGOG00000042037.1 (A0A2I2ZJW0)

Pathway: oxidative phosphorylation (energy metabolism) in Gorilla gorilla gorilla.
